A KEGG organism pathway
Organism: Mammaliicoccus vitulinus (Prokaryotes > Bacteria > Bacilli > Mammaliicoccus)
The steps and any description are KEGG's general ones. This genome's genes are matched to them by orthology.

Reactions:
  L-Selenocysteine => L-Alanine + Hydrogen selenide. L-Selenocysteine + Reduced acceptor <=> Hydrogen selenide + L-Alanine + Acceptor (R03599, EC 4.4.1.16). Catalysed by cysteine desulfurase / selenocysteine lyase: I6J10_01580.
  Selenate => Adenylyl selenate. ATP + Selenate <=> Diphosphate + Adenylyl selenate (R04929, EC 2.7.7.4). Catalysed by sulfate adenylyltransferase: sat (I6J10_10200).
  L-Selenocysteine => L-Selenocystathionine. O-Phosphorylhomoserine + L-Selenocysteine <=> L-Selenocystathionine + Orthophosphate (R04944, EC 2.5.1.48). Catalysed by cystathionine gamma-synthase: I6J10_11145.
  L-Selenocystathionine => Selenohomocysteine. L-Selenocystathionine + H2O <=> Selenohomocysteine + Ammonia + Pyruvate (R04941, EC 4.4.1.13). Catalysed by cysteine-S-conjugate beta-lyase: I6J10_11140; cysteine-S-conjugate beta-lyase: I6J10_03560, I6J10_06265.
  Selenohomocysteine => L-Selenomethionine. Selenohomocysteine + 5-Methyltetrahydropteroyltri-L-glutamate <=> L-Selenomethionine + Tetrahydropteroyltri-L-glutamate (R09365, EC 2.1.1.13, 2.1.1.14). Catalysed by 5-methyltetrahydropteroyltriglutamate--homocysteine methyltransferase: metE (I6J10_11130); methionine synthase / methylenetetrahydrofolate reductase (NADH): I6J10_11135.
  L-Selenomethionine => Selenomethionyl-tRNA(Met). ATP + L-Selenomethionine + tRNA(Met) <=> AMP + Diphosphate + Selenomethionyl-tRNA(Met) (R04773, EC 6.1.1.10). Catalysed by methionyl-tRNA synthetase: metG (I6J10_11580).
  L-Selenocysteine => L-Selenocystathionine. O-Succinyl-L-homoserine + L-Selenocysteine <=> L-Selenocystathionine + Succinate (R04946, EC 2.5.1.48). Catalysed by cystathionine gamma-synthase: I6J10_11145.
  Selenite => Hydrogen selenide. Hydrogen selenide + 3 NADP+ + 3 H2O <=> Selenite + 3 NADPH + 5 H+ (R03596, EC 1.8.1.9). Catalysed by thioredoxin reductase (NADPH): trxB (I6J10_01220).
  Methylselenic acid => Methaneselenol. 2 NADPH + 2 H+ + Methylselenic acid <=> 2 NADP+ + 2 H2O + Methaneselenol (R09372, EC 1.8.1.9). Catalysed by thioredoxin reductase (NADPH): trxB.

Name of this pathway: Selenocompound metabolism - Mammaliicoccus vitulinus
KEGG pathway mvt00450
Class: Metabolism > Metabolism of other amino acids
